Organism: Populus trichocarpa
Source: PlantGSEA

Genes (2):
- Potri.014G090300
- Potri.002G164400

Gene set: KEGG_WRKY_TRANSCRIPTION_FACTOR_22
WRKY transcription factor 22
